Peptidoglycan biosynthesis in Pontibacter fetidus

Class: Cell wall biogenesis. Proteins placed by automatic annotation (unreviewed entries).

Member: D-alanine--D-alanine ligase (EC 6.3.2.4). Genes: ddl (GWO68_11820, A0A6B2H3D7)
  2 D-alanine + ATP = D-alanyl-D-alanine + ADP + phosphate + H(+) [RHEA:11224]
Member: UDP-N-acetylmuramate dehydrogenase (EC 1.3.1.98). Genes: murB (GWO68_08460, A0A6B2H6G0)
  UDP-N-acetyl-alpha-D-muramate + NADP(+) = UDP-N-acetyl-3-O-(1-carboxyvinyl)-alpha-D-glucosamine + NADPH + H(+) [RHEA:12248]
Member: glutamate racemase (EC 5.1.1.3). Genes: murI (GWO68_05150, A0A6B2GZL8)
  L-glutamate = D-glutamate [RHEA:12813]
Member: UDP-N-acetylmuramoyl-L-alanine--D-glutamate ligase (EC 6.3.2.9). Genes: murD (GWO68_08340, A0A6B2H0V2)
  UDP-N-acetyl-alpha-D-muramoyl-L-alanine + D-glutamate + ATP = UDP-N-acetyl-alpha-D-muramoyl-L-alanyl-D-glutamate + ADP + phosphate + H(+) [RHEA:16429]
Member: UDP-N-acetylglucosamine 1-carboxyvinyltransferase (EC 2.5.1.7). Genes: murA (GWO68_08490, A0A6B2H0Y7)
  phosphoenolpyruvate + UDP-N-acetyl-alpha-D-glucosamine = UDP-N-acetyl-3-O-(1-carboxyvinyl)-alpha-D-glucosamine + phosphate [RHEA:18681]
Member: UDP-N-acetylmuramate--L-alanine ligase (EC 6.3.2.8). Genes: murC (GWO68_08355, A0A6B2H5F5)
  UDP-N-acetyl-alpha-D-muramate + L-alanine + ATP = UDP-N-acetyl-alpha-D-muramoyl-L-alanine + ADP + phosphate + H(+) [RHEA:23372]
Member: UDP-N-acetylmuramoyl-L-alanyl-D-glutamate--2,6-diaminopimelate ligase (EC 6.3.2.13). Genes: murE (GWO68_08330, A0A6B2H0S7)
  UDP-N-acetyl-alpha-D-muramoyl-L-alanyl-D-glutamate + meso-2,6-diaminopimelate + ATP = UDP-N-acetyl-alpha-D-muramoyl-L-alanyl-gamma-D-glutamyl-meso-2,6-diaminopimelate + ADP + phosphate + H(+) [RHEA:23676]
Member: peptidoglycan glycosyltransferase (EC 2.4.99.28). Genes: mtgA (GWO68_05780, A0A6B2GWV5)
  [GlcNAc-(1->4)-Mur2Ac(oyl-L-Ala-gamma-D-Glu-L-Lys-D-Ala-D-Ala)](n)-di-trans,octa-cis-undecaprenyl diphosphate + beta-D-GlcNAc-(1->4)-Mur2Ac(oyl-L-Ala-gamma-D-Glu-L-Lys-D-Ala-D-Ala)-di-trans,octa-cis-undecaprenyl diphosphate = [GlcNAc-(1->4)-Mur2Ac(oyl-L-Ala-gamma-D-Glu-L-Lys-D-Ala-D-Ala)](n+1)-di-trans,octa-cis-undecaprenyl diphosphate + di-trans,octa-cis-undecaprenyl diphosphate + H(+) [RHEA:23708]
Member: UDP-N-acetylmuramoyl-tripeptide--D-alanyl-D-alanine ligase (EC 6.3.2.10). Genes: murF (GWO68_14660, A0A6B2H460)
  D-alanyl-D-alanine + UDP-N-acetyl-alpha-D-muramoyl-L-alanyl-gamma-D-glutamyl-meso-2,6-diaminopimelate + ATP = UDP-N-acetyl-alpha-D-muramoyl-L-alanyl-gamma-D-glutamyl-meso-2,6-diaminopimeloyl-D-alanyl-D-alanine + ADP + phosphate + H(+) [RHEA:28374]
Member: phospho-N-acetylmuramoyl-pentapeptide-transferase (EC 2.7.8.13). Genes: mraY (GWO68_08335, A0A6B2H8Z3)
  UDP-N-acetyl-alpha-D-muramoyl-L-alanyl-gamma-D-glutamyl-meso-2,6-diaminopimeloyl-D-alanyl-D-alanine + di-trans,octa-cis-undecaprenyl phosphate = di-trans,octa-cis-undecaprenyl diphospho-N-acetyl-alpha-D-muramoyl-L-alanyl-D-glutamyl-meso-2,6-diaminopimeloyl-D-alanyl-D-alanine + UMP [RHEA:28386]
Member: undecaprenyldiphospho-muramoylpentapeptide beta-N-acetylglucosaminyltransferase (EC 2.4.1.227). Genes: murG (GWO68_08350, A0A6B2GYI2)
  di-trans,octa-cis-undecaprenyl diphospho-N-acetyl-alpha-D-muramoyl-L-alanyl-D-glutamyl-meso-2,6-diaminopimeloyl-D-alanyl-D-alanine + UDP-N-acetyl-alpha-D-glucosamine = di-trans,octa-cis-undecaprenyl diphospho-[N-acetyl-alpha-D-glucosaminyl-(1->4)]-N-acetyl-alpha-D-muramoyl-L-alanyl-D-glutamyl-meso-2,6-diaminopimeloyl-D-alanyl-D-alanine + UDP + H(+) [RHEA:31227]
Other members. Genes: GWO68_11615 (A0A6B2H395), GWO68_10490 (A0A6B2H7B8)
